Secondary metabolism > phenolics > flavonoid biosynthesis > polyketide/acetate pathway > enoyl-CoA hydratase (ECH)
Oryza sativa Kitaake, MapMan bin assignment (PLAZA 5.0)

Identifier: 9.2.2.1.1
Parent bin: Secondary metabolism > phenolics > flavonoid biosynthesis > polyketide/acetate pathway

Genes assigned to this bin (1):
- OsKitaake01g327100
